2589786.3 (emmamglass/ProbioticsAndWomensHealth): Limonene and pinene degradation
Organism: Streptococcus shenyangsis
4 reactions and 1 gene.
The model file names no subsystems; reactions are grouped by the subsystem or pathway that their identifiers have in BiGG, VMH, KEGG or MetaCyc, so a group may be only a fragment of its pathway.
Gene identifiers with a prefix, such as rha:RHA1_ro09085, appear to be sequence matches in KEGG and can belong to other species.

1. limonene,NADPH:oxygen oxidoreductase, EC 1.14.13.107
   (+)-Limonene + NADPH + O2 + H+ -> Limonene oxide + H2O + NADP  (cytosol)
   Genes: rha:RHA1_ro09085

2. (S)-limonene,NADH:oxygen oxidoreductase, EC 1.14.13.107
   Limonene + NADH + O2 + H+ -> (4S)-Limonene-1,2-epoxide + H2O + NAD  (cytosol)
   Genes: rha:RHA1_ro09085

3. Limonene 1,2-Monooxygenase, EC 1.14.13.107
   NADH + O2 + H+ + (+)-Limonene -> H2O + NAD + Limonene oxide  (cytosol)
   Genes: rha:RHA1_ro09085

4. (S)-limonene,NADPH:oxygen oxidoreductase, EC 1.14.13.107
   NADPH + O2 + H+ + Limonene -> H2O + NADP + (4S)-Limonene-1,2-epoxide  (cytosol)
   Genes: rha:RHA1_ro09085